EMBL GEMs Nocardia puris NBRC 108233: Putative Transporters
Organism: Nocardia puris NBRC 108233
4 reactions and 2 genes.
The model file names no subsystems; reactions are grouped by the subsystem or pathway that their identifiers have in BiGG, VMH, KEGG or MetaCyc, so a group may be only a fragment of its pathway.

1. Cyanate transport via proton symport
   Cyanate [extracellular space] + H+ [extracellular space] => Cyanate [cytosol] + H+ [cytosol]

2. 4-aminobutyrate/glutamate antiport
   4-Aminobutanoate [cytosol] + L-Glutamate [extracellular space] <=> L-Glutamate [cytosol] + 4-Aminobutanoate [extracellular space]
   Genes: WP_067505098.1

3. 3-hydroxycinnamic acid transport via proton symport, reversible
   3-hydroxycinnamic acid [extracellular space] + H+ [extracellular space] <=> 3-hydroxycinnamic acid [cytosol] + H+ [cytosol]
   Genes: WP_067512569.1

4. 3-(3-hydroxyphenyl)propionate transport via proton symport, reversible
   3-(3-hydroxy-phenyl)propionate [extracellular space] + H+ [extracellular space] <=> 3-(3-hydroxy-phenyl)propionate [cytosol] + H+ [cytosol]
   Genes: WP_067512569.1

Genes: WP_067505098.1, WP_067512569.1